TCA cycle in Desulfovibrio aminophilus DSM 12254
Subsystem of EMBL GEMs Desulfovibrio aminophilus DSM 12254, a genome-scale metabolic model of Desulfovibrio aminophilus DSM 12254. It holds 3 reactions and 3 genes.
The model file names no subsystems; reactions are grouped by the subsystem or pathway that their identifiers have in BiGG, VMH, KEGG or MetaCyc, so a group may be only a fragment of its pathway.

- ATP + Bicarbonate + Pyruvate => ADP + H+ + Oxaloacetate + Phosphate in the cytosol. Pyruvate carboxylase (EC 6.4.1.1), encoded by WP_027174713.1 or WP_027174978.1.
- NAD+ + Dihydrolipoamide => H+ + NADH + Lipoamide in the cytosol. Pyruvate dehydrogenase (dihydrolipoamide dehydrogenase) reversible (EC 1.8.1.4), encoded by WP_027175948.1.
- 2-Oxoglutarate + H+ + Lipoamide <=> CO2 + S Succinyldihydrolipoamide in the cytosol. Oxoglutarate dehydrogenase (lipoamide) (EC 1.2.4.2), no gene assigned.